Organism: Sphingobacterium corticibacterium. Proteins placed by automatic annotation (unreviewed entries).

Sub-pathway: D-fructose 6-phosphate from D-ribulose 5-phosphate and formaldehyde
Step 1 of 2: 3-hexulose-6-phosphate synthase (EC 4.1.2.43). Genes: hxlA (EWE74_06880, A0A4Q6Y005)
  D-ribulose 5-phosphate + formaldehyde = D-arabino-hex-3-ulose 6-phosphate [RHEA:25201]

Pathway: formaldehyde assimilation via RuMP pathway (one-carbon metabolism) in Sphingobacterium corticibacterium.
